# Pyruvate metabolism - Cellulophaga lytica HI1
KEGG pathway clh00620
Organism: Cellulophaga lytica HI1 (Prokaryotes > Bacteria > Bacteroidota > Cellulophaga)
Projected from a reference pathway through KEGG orthologs, so not all of it need apply to this organism.
Class: Metabolism > Carbohydrate metabolism

Pyruvate oxidation, pyruvate => acetyl-CoA (module M00307, complete in this genome):
1) Pyruvate + Thiamin diphosphate => 2-(alpha-Hydroxyethyl)thiamine diphosphate. Pyruvate + Thiamin diphosphate <=> 2-(alpha-Hydroxyethyl)thiamine diphosphate + CO2 (R00014, EC 1.2.4.1). Catalysed by pyruvate dehydrogenase E1 component subunit alpha: IX49_10285; pyruvate dehydrogenase E1 component subunit beta: IX49_09690.
2) 2-(alpha-Hydroxyethyl)thiamine diphosphate + Enzyme N6-(lipoyl)lysine <=> [Dihydrolipoyllysine-residue acetyltransferase] S-acetyldihydrolipoyllysine + Thiamin diphosphate (R03270, EC 1.2.4.1). Catalysed by pyruvate dehydrogenase E1 component subunit alpha: IX49_10285; pyruvate dehydrogenase E1 component subunit beta: IX49_09690.
3) [Dihydrolipoyllysine-residue acetyltransferase] S-acetyldihydrolipoyllysine <=> Acetyl-CoA + Enzyme N6-(dihydrolipoyl)lysine. Acetyl-CoA + Enzyme N6-(dihydrolipoyl)lysine <=> CoA + [Dihydrolipoyllysine-residue acetyltransferase] S-acetyldihydrolipoyllysine (R02569, EC 2.3.1.12). Catalysed by pyruvate dehydrogenase E2 component (dihydrolipoyllysine-residue acetyltransferase): IX49_10290.
  Alternative to steps 1-3: Pyruvate => Acetyl-CoA. Pyruvate + CoA + NAD+ <=> Acetyl-CoA + CO2 + NADH + H+ (R00209, EC 1.2.1.104). Catalysed by pyruvate dehydrogenase E1 component subunit alpha: IX49_10285; pyruvate dehydrogenase E1 component subunit beta: IX49_09690; dihydrolipoyl dehydrogenase: IX49_15245, IX49_00635; pyruvate dehydrogenase E2 component (dihydrolipoyllysine-residue acetyltransferase): IX49_10290.
4) Enzyme N6-(dihydrolipoyl)lysine <=> Enzyme N6-(lipoyl)lysine. Enzyme N6-(dihydrolipoyl)lysine + NAD+ <=> Enzyme N6-(lipoyl)lysine + NADH + H+ (R07618, EC 1.8.1.4). Catalysed by dihydrolipoyl dehydrogenase: IX49_15245, IX49_00635.

Further reactions:
  (S)-Malate <=> Pyruvate + CO2. (S)-Malate + NADP+ <=> Pyruvate + CO2 + NADPH + H+ (R00216, EC 1.1.1.40). Catalysed by malate dehydrogenase (oxaloacetate-decarboxylating)(NADP+): IX49_09270.
  Oxaloacetate <=> (S)-Malate. (S)-Malate + NAD+ <=> Oxaloacetate + NADH + H+ (R00342, EC 1.1.1.37). Catalysed by malate dehydrogenase: IX49_11450.
  Phosphoenolpyruvate => Pyruvate. ATP + Pyruvate <=> ADP + Phosphoenolpyruvate (R00200, EC 2.7.1.40). Catalysed by pyruvate kinase: IX49_06170.
  Acetate <=> Acetyl adenylate. ATP + Acetate <=> Diphosphate + Acetyl adenylate (R00316, EC 6.2.1.1). Catalysed by acetyl-CoA synthetase: IX49_09435.
  Acetyl adenylate <=> Acetyl-CoA. Acetyl adenylate + CoA <=> AMP + Acetyl-CoA (R00236, EC 6.2.1.1). Catalysed by acetyl-CoA synthetase: IX49_09435.
  Acetyl-CoA => Acetoacetyl-CoA. 2 Acetyl-CoA <=> CoA + Acetoacetyl-CoA (R00238, EC 2.3.1.9). Catalysed by acetyl-CoA C-acetyltransferase: IX49_12100.
  Pyruvate => Oxaloacetate. ATP + Pyruvate + HCO3- <=> ADP + Orthophosphate + Oxaloacetate (R00344, EC 6.4.1.1). Catalysed by pyruvate carboxylase: IX49_02530.
  Acetyl-CoA => Malonyl-CoA. ATP + Acetyl-CoA + HCO3- <=> ADP + Orthophosphate + Malonyl-CoA (R00742, EC 6.4.1.2). Catalysed by acetyl-CoA carboxylase, biotin carboxylase subunit: IX49_06225; acetyl-CoA carboxylase carboxyl transferase subunit alpha: IX49_11980; acetyl-CoA carboxylase carboxyl transferase subunit beta: IX49_03000; acetyl-CoA carboxylase biotin carboxyl carrier protein: IX49_06230.
  Oxaloacetate <=> Phosphoenolpyruvate. ATP + Oxaloacetate <=> ADP + Phosphoenolpyruvate + CO2 (R00341, EC 4.1.1.49). Catalysed by phosphoenolpyruvate carboxykinase (ATP): IX49_04360.
  Phosphoenolpyruvate => Pyruvate. Nucleoside triphosphate + Pyruvate <=> NDP + Phosphoenolpyruvate (R02320, EC 2.7.1.40). Catalysed by pyruvate kinase: IX49_06170.
  (S)-Malate <=> Fumarate. (S)-Malate <=> Fumarate + H2O (R01082, EC 4.2.1.2). Catalysed by fumarate hydratase, class II: fumC (IX49_13635).
  (S)-Malate <=> Oxaloacetate. (S)-Malate + FAD <=> Oxaloacetate + FADH2 (R01257, EC 1.1.5.4). Catalysed by malate dehydrogenase (quinone): IX49_05370.
  Ethanol <=> Acetaldehyde. Ethanol + NADP+ <=> Acetaldehyde + NADPH + H+ (R00746, EC 1.1.1.2). Catalysed by alcohol dehydrogenase (NADP+): IX49_03380.
  Acetaldehyde <=> Acetate. Acetaldehyde + NAD+ + H2O <=> Acetate + NADH + H+ (R00710, EC 1.2.1.3). Catalysed by aldehyde dehydrogenase (NAD+): IX49_07795.
  Acetaldehyde <=> Acetate. Acetaldehyde + NADP+ + H2O <=> Acetate + NADPH + H+ (R00711, EC 1.2.1.-). Catalysed by aldehyde dehydrogenase: IX49_07155.
  (R)-S-Lactoylglutathione => (R)-Lactate. (R)-S-Lactoylglutathione + H2O <=> Glutathione + (R)-Lactate (R01736, EC 3.1.2.6). Catalysed by hydroxyacylglutathione hydrolase: IX49_10975, IX49_16545.
  Methylglyoxal => Pyruvate. Methylglyoxal + NAD+ + H2O <=> Pyruvate + NADH + H+ (R00203, EC 1.2.1.22). Catalysed by lactaldehyde dehydrogenase / glycolaldehyde dehydrogenase: IX49_01755.
  (S)-Lactaldehyde => (S)-Lactate. (S)-Lactaldehyde + NAD+ + H2O <=> (S)-Lactate + NADH + H+ (R01446, EC 1.2.1.22). Catalysed by lactaldehyde dehydrogenase / glycolaldehyde dehydrogenase: IX49_01755.
  (R)-S-Lactoylglutathione <=> Methylglyoxal. (R)-S-Lactoylglutathione <=> Glutathione + Methylglyoxal (R02530, EC 4.4.1.5). Catalysed by lactoylglutathione lyase: IX49_14650.

Compounds on the reference map, across all species:
Pyruvate; Acetyl-CoA; Acetate; Oxaloacetate; Succinate; Formate; Thiamin diphosphate; Phosphoenolpyruvate; Malonyl-CoA; Acetaldehyde; Fumarate; (S)-Malate; (S)-Lactate; Acetyl phosphate; (R)-Lactate; Acetoacetyl-CoA; (S)-Lactaldehyde; Ethanol; Methylglyoxal; (R)-Lactaldehyde; (R)-2-Hydroxybutane-1,2,4-tricarboxylate; (R)-2-Ethylmalate; alpha-Isopropylmalate; Acetylenedicarboxylate; (R)-S-Lactoylglutathione; 2-Hydroxyethylenedicarboxylate; 2-(alpha-Hydroxyethyl)thiamine diphosphate; Acetyl adenylate; 2-Propylmalate; Enzyme N6-(lipoyl)lysine; Enzyme N6-(dihydrolipoyl)lysine; [Dihydrolipoyllysine-residue acetyltransferase] S-acetyldihydrolipoyllysine

Modules complete in this genome:
  Pyruvate oxidation, pyruvate => acetyl-CoA (M00307)

Related pathways:
  Glycolysis / Gluconeogenesis; Citrate cycle (TCA cycle); Fatty acid biosynthesis; Alanine, aspartate and glutamate metabolism; Glycine, serine and threonine metabolism; Valine, leucine and isoleucine biosynthesis; Lysine biosynthesis; Glyoxylate and dicarboxylate metabolism; Propanoate metabolism; Butanoate metabolism; Nicotinate and nicotinamide metabolism
